# Zpz_sc00079.1.g00330.1.sm.mkhc targets (part 9 of 13)

Organism: Zoysia pacifica
Source: PlantRegMap

Genes with the motif in their promoter, continued:
Zpz_sc02477.1.g00050.1.sm.mkhc Zpz_sc00549.1.g00110.1.am.mk Zpz_sc00406.1.g00240.1.sm.mkhc Zpz_sc03615.1.g00010.1.am.mk Zpz_sc01093.1.g00100.1.sm.mkhc Zpz_sc01214.1.g00010.1.am.mk Zpz_sc00995.1.g00150.1.am.mk Zpz_sc00140.1.g00370.1.sm.mk Zpz_sc03405.1.g00040.1.am.mk Zpz_sc03260.1.g00010.1.sm.mkhc Zpz_sc00847.1.g00040.1.am.mkhc Zpz_sc00016.1.g01410.1.sm.mk Zpz_sc00463.1.g00100.1.am.mk Zpz_sc01923.1.g00060.1.am.mk Zpz_sc01043.1.g00010.1.am.mk Zpz_sc00234.1.g00300.1.am.mk Zpz_sc00034.1.g00090.1.am.mk Zpz_sc01418.1.g00010.1.am.mk Zpz_sc02118.1.g00050.1.sm.mk Zpz_sc00499.1.g00260.1.am.mk Zpz_sc00016.1.g00040.1.am.mk Zpz_sc01298.1.g00120.1.sm.mk Zpz_sc00275.1.g00120.1.sm.mkhc Zpz_sc01336.1.g00080.1.am.mkhc Zpz_sc00026.1.g00630.1.sm.mk
Zpz_sc00096.1.g00070.1.am.mk Zpz_sc01414.1.g00120.1.sm.mkhc Zpz_sc02285.1.g00010.1.sm.mk Zpz_sc01913.1.g00120.1.am.mk Zpz_sc00043.1.g00170.1.sm.mk Zpz_sc01305.1.g00200.1.am.mk Zpz_sc00294.1.g00130.1.sm.mk Zpz_sc02866.1.g00080.1.am.mk Zpz_sc00368.1.g00120.1.sm.mk Zpz_sc02127.1.g00120.1.am.mk Zpz_sc01299.1.g00170.1.sm.mk Zpz_sc00701.1.g00010.1.am.mk Zpz_sc02223.1.g00090.1.am.mk Zpz_sc00510.1.g00110.1.am.mkhc Zpz_sc01790.1.g00040.1.am.mk Zpz_sc01792.1.g00050.1.sm.mk Zpz_sc00687.1.g00290.1.am.mkhc Zpz_sc03202.1.g00060.1.sm.mkhc Zpz_sc01642.1.g00120.1.sm.mkhc Zpz_sc01657.1.g00120.1.es.mkhc Zpz_sc01559.1.g00010.1.am.mk Zpz_sc03792.1.g00030.1.sm.mkhc Zpz_sc02676.1.g00070.1.sm.mk Zpz_sc04659.1.g00050.1.am.mk Zpz_sc00861.1.g00020.1.sm.mkhc
Zpz_sc01055.1.g00100.1.am.mk Zpz_sc02269.1.g00080.1.am.mk Zpz_sc03638.1.g00030.1.sm.mkhc Zpz_sc02401.1.g00110.1.am.mk Zpz_sc02883.1.g00070.1.am.mk Zpz_sc00298.1.g00060.1.sm.mk Zpz_sc02168.1.g00050.1.sm.mkhc Zpz_sc00529.1.g00210.1.sm.mk Zpz_sc01296.1.g00170.1.sm.mk Zpz_sc02307.1.g00120.1.am.mkhc Zpz_sc02379.1.g00010.1.sm.mkhc Zpz_sc02964.1.g00110.1.sm.mk Zpz_sc00461.1.g00240.1.am.mk Zpz_sc00591.1.g00160.1.sm.mk Zpz_sc01562.1.g00070.1.am.mk Zpz_sc00727.1.g00120.1.sm.mk Zpz_sc00047.1.g00510.1.am.mkhc Zpz_sc01606.1.g00020.1.sm.mk Zpz_sc00017.1.g01290.1.sm.mk Zpz_sc00072.1.g00480.1.sm.mkhc Zpz_sc02118.1.g00020.1.am.mkhc Zpz_sc00286.1.g00050.1.sm.mkhc Zpz_sc01630.1.g00160.1.sm.mkhc Zpz_sc02946.1.g00040.1.sm.mkhc Zpz_sc02060.1.g00060.1.sm.mkhc
Zpz_sc01297.1.g00020.1.am.mkhc Zpz_sc00477.1.g00120.1.am.mk Zpz_sc00321.1.g00010.1.sm.mkhc Zpz_sc00027.1.g00250.1.sm.mk Zpz_sc00576.1.g00300.1.sm.mkhc Zpz_sc01352.1.g00170.1.am.mk Zpz_sc00554.1.g00280.1.am.mk Zpz_sc00657.1.g00370.1.sm.mkhc Zpz_sc02146.1.g00090.1.am.mkhc Zpz_sc02777.1.g00040.1.sm.mkhc Zpz_sc02393.1.g00100.1.am.mkhc Zpz_sc02277.1.g00030.1.sm.mk Zpz_sc00978.1.g00080.1.sm.mk Zpz_sc00020.1.g00960.1.sm.mk Zpz_sc00357.1.g00350.1.sm.mkhc Zpz_sc04014.1.g00030.1.am.mk Zpz_sc02874.1.g00060.1.sm.mkhc Zpz_sc00124.1.g00120.1.am.mk Zpz_sc01723.1.g00110.1.am.mkhc Zpz_sc02765.1.g00090.1.am.mk Zpz_sc01665.1.g00050.1.sm.mk Zpz_sc04634.1.g00040.1.am.mk Zpz_sc05798.1.g00010.1.sm.mkhc Zpz_sc01269.1.g00140.1.sm.mkhc Zpz_sc00143.1.g00170.1.am.mkhc
Zpz_sc00029.1.g00930.1.am.mk Zpz_sc01237.1.g00150.1.am.mk Zpz_sc01439.1.g00010.1.sm.mkhc Zpz_sc00484.1.g00100.1.sm.mkhc Zpz_sc01254.1.g00140.1.am.mk Zpz_sc00187.1.g00690.1.sm.mk Zpz_sc00420.1.g00180.1.sm.mk Zpz_sc00726.1.g00160.1.sm.mk Zpz_sc00039.1.g00710.1.am.mk Zpz_sc07520.1.g00010.1.am.mk Zpz_sc00008.1.g00050.1.sm.mk Zpz_sc02496.1.g00040.1.sm.mkhc Zpz_sc03520.1.g00060.1.am.mk Zpz_sc00283.1.g00170.1.sm.mkhc Zpz_sc00030.1.g00430.1.am.mk Zpz_sc00546.1.g00020.1.am.mk Zpz_sc02352.1.g00080.1.sm.mkhc Zpz_sc00483.1.g00450.1.sm.mkhc Zpz_sc03007.1.g00050.1.am.mk Zpz_sc00748.1.g00070.1.es.mkhc Zpz_sc01394.1.g00060.1.sm.mk Zpz_sc01484.1.g00130.1.sm.mk Zpz_sc01154.1.g00020.1.sm.mkhc Zpz_sc00499.1.g00060.1.am.mk Zpz_sc01716.1.g00110.1.am.mk
Zpz_sc00083.1.g00010.1.am.mk Zpz_sc01221.1.g00240.1.sm.mk Zpz_sc01271.1.g00140.1.am.mk Zpz_sc00037.1.g00050.1.sm.mkhc Zpz_sc00273.1.g00140.1.am.mk Zpz_sc04165.1.g00020.1.sm.mk Zpz_sc00435.1.g00220.1.sm.mk Zpz_sc02550.1.g00010.1.sm.mkhc Zpz_sc00424.1.g00140.1.am.mk Zpz_sc01072.1.g00150.1.sm.mk Zpz_sc01017.1.g00040.1.am.mk Zpz_sc00476.1.g00340.1.sm.mk Zpz_sc00174.1.g00480.1.sm.mkhc Zpz_sc00196.1.g00010.1.sm.mk Zpz_sc00003.1.g01120.1.sm.mkhc Zpz_sc00246.1.g00240.1.am.mk Zpz_sc00050.1.g00180.1.am.mkhc Zpz_sc01916.1.g00060.1.sm.mkhc Zpz_sc00197.1.g00420.1.sm.mk Zpz_sc00579.1.g00400.1.sm.mk Zpz_sc01087.1.g00070.1.es.mkhc Zpz_sc00589.1.g00030.1.am.mk Zpz_sc01055.1.g00200.1.sm.mkhc Zpz_sc02268.1.g00050.1.am.mk Zpz_sc00007.1.g00840.1.sm.mk
Zpz_sc00048.1.g00720.1.am.mk Zpz_sc02842.1.g00010.1.sm.mkhc Zpz_sc02171.1.g00070.1.sm.mk Zpz_sc00373.1.g00040.1.am.mk Zpz_sc00336.1.g00070.1.sm.mkhc Zpz_sc00444.1.g00320.1.am.mk Zpz_sc01406.1.g00020.1.am.mk Zpz_sc00385.1.g00310.1.sm.mkhc Zpz_sc03320.1.g00020.1.am.mk Zpz_sc00094.1.g00250.1.sm.mk Zpz_sc02383.1.g00070.1.sm.mk Zpz_sc01650.1.g00060.1.am.mk Zpz_sc00645.1.g00180.1.sm.mk Zpz_sc00026.1.g01170.1.sm.mkhc Zpz_sc00676.1.g00030.1.sm.mk Zpz_sc00223.1.g00360.1.sm.mkhc Zpz_sc00281.1.g00240.1.am.mk Zpz_sc01281.1.g00230.1.sm.mkhc Zpz_sc01020.1.g00090.1.am.mk Zpz_sc03484.1.g00030.1.sm.mk Zpz_sc03591.1.g00040.1.am.mk Zpz_sc01067.1.g00030.1.sm.mkhc Zpz_sc02131.1.g00100.1.sm.mk Zpz_sc00690.1.g00200.1.sm.mkhc Zpz_sc00949.1.g00050.1.am.mk
Zpz_sc00890.1.g00050.1.am.mk Zpz_sc04136.1.g00020.1.am.mk Zpz_sc02218.1.g00100.1.sm.mkhc Zpz_sc01926.1.g00030.1.am.mk Zpz_sc00697.1.g00020.1.sm.mk Zpz_sc02056.1.g00040.1.am.mk Zpz_sc00985.1.g00080.1.am.mk Zpz_sc00817.1.g00260.1.am.mk Zpz_sc00430.1.g00060.1.am.mk Zpz_sc00935.1.g00010.1.am.mk Zpz_sc01648.1.g00070.1.sm.mk Zpz_sc01272.1.g00130.1.sm.mkhc Zpz_sc00196.1.g00400.1.am.mk Zpz_sc02165.1.g00020.1.sm.mk Zpz_sc03922.1.g00010.1.am.mk Zpz_sc01088.1.g00210.1.sm.mkhc Zpz_sc00090.1.g00080.1.am.mk Zpz_sc00004.1.g00700.1.sm.mkhc Zpz_sc00097.1.g00070.1.am.mk Zpz_sc00013.1.g00050.1.sm.mkhc Zpz_sc01431.1.g00250.1.sm.mkhc Zpz_sc03310.1.g00050.1.sm.mkhc Zpz_sc02792.1.g00080.1.am.mk Zpz_sc00346.1.g00400.1.sm.mk Zpz_sc02725.1.g00070.1.sm.mkhc
Zpz_sc02791.1.g00020.1.sm.mk Zpz_sc02191.1.g00020.1.sm.mkhc Zpz_sc02281.1.g00090.1.sm.mkhc Zpz_sc00866.1.g00080.1.sm.mk Zpz_sc02078.1.g00060.1.sm.mk Zpz_sc01567.1.g00060.1.sm.mk Zpz_sc00391.1.g00350.1.sm.mkhc Zpz_sc00801.1.g00170.1.sm.mkhc Zpz_sc01746.1.g00080.1.sm.mk Zpz_sc02563.1.g00110.1.am.mk Zpz_sc02119.1.g00010.1.am.mk Zpz_sc00939.1.g00220.1.sm.mk Zpz_sc03999.1.g00020.1.am.mk Zpz_sc01379.1.g00140.1.sm.mkhc Zpz_sc00817.1.g00240.1.am.mk Zpz_sc00195.1.g00240.1.sm.mkhc Zpz_sc00889.1.g00110.1.sm.mk Zpz_sc00281.1.g00570.1.sm.mkhc Zpz_sc01894.1.g00120.1.am.mk Zpz_sc00907.1.g00110.1.sm.mkhc Zpz_sc01753.1.g00060.1.sm.mk Zpz_sc01032.1.g00250.1.am.mkhc Zpz_sc01680.1.g00110.1.am.mk Zpz_sc00057.1.g00450.1.am.mkhc Zpz_sc03262.1.g00050.1.sm.mkhc
Zpz_sc00406.1.g00070.1.am.mk Zpz_sc00001.1.g01620.1.am.mk Zpz_sc02932.1.g00140.1.sm.mkhc Zpz_sc00495.1.g00220.1.sm.mkhc Zpz_sc04012.1.g00010.1.sm.mkhc Zpz_sc01137.1.g00040.1.sm.mk Zpz_sc00693.1.g00090.1.am.mkhc Zpz_sc00673.1.g00110.1.sm.mkhc Zpz_sc01745.1.g00130.1.sm.mk Zpz_sc00480.1.g00180.1.am.mk Zpz_sc01960.1.g00010.1.sm.mkhc Zpz_sc02744.1.g00040.1.sm.mk Zpz_sc00240.1.g00100.1.sm.mkhc Zpz_sc00103.1.g00490.1.sm.mk Zpz_sc02765.1.g00100.1.am.mk Zpz_sc03090.1.g00040.1.sm.mk Zpz_sc03120.1.g00010.1.sm.mk Zpz_sc00053.1.g00140.1.am.mk Zpz_sc00405.1.g00110.1.am.mk Zpz_sc00013.1.g00790.1.sm.mkhc Zpz_sc00897.1.g00130.1.sm.mk Zpz_sc01944.1.g00030.1.sm.mkhc Zpz_sc00189.1.g00120.1.am.mk Zpz_sc02319.1.g00120.1.sm.mk Zpz_sc02717.1.g00050.1.sm.mkhc
Zpz_sc02235.1.g00040.1.am.mk Zpz_sc00996.1.g00110.1.sm.mkhc Zpz_sc00532.1.g00100.1.sm.mkhc Zpz_sc00096.1.g00330.1.sm.mk Zpz_sc02157.1.g00100.1.am.mkhc Zpz_sc03501.1.g00050.1.sm.mk Zpz_sc03989.1.g00010.1.am.mk Zpz_sc00194.1.g00100.1.sm.mkhc Zpz_sc00668.1.g00050.1.am.mk Zpz_sc02487.1.g00110.1.sm.mkhc Zpz_sc02980.1.g00040.1.am.mk Zpz_sc00764.1.g00220.1.sm.mkhc Zpz_sc01603.1.g00080.1.am.mk Zpz_sc00159.1.g00110.1.sm.mk Zpz_sc01948.1.g00120.1.am.mk Zpz_sc05958.1.g00010.1.sm.mkhc Zpz_sc00007.1.g01490.1.sm.mkhc Zpz_sc00001.1.g02250.1.sm.mk Zpz_sc00313.1.g00190.1.am.mk Zpz_sc00775.1.g00190.1.sm.mkhc Zpz_sc02964.1.g00020.1.am.mk Zpz_sc00181.1.g00140.1.am.mk Zpz_sc01271.1.g00080.1.sm.mkhc Zpz_sc10017.1.g00010.1.sm.mk Zpz_sc00252.1.g00070.1.am.mk
Zpz_sc04589.1.g00010.1.sm.mkhc Zpz_sc00004.1.g00030.1.am.mk Zpz_sc00540.1.g00110.1.sm.mk Zpz_sc01561.1.g00050.1.sm.mk Zpz_sc00734.1.g00030.1.am.mk Zpz_sc00606.1.g00230.1.sm.mkhc Zpz_sc00659.1.g00150.1.sm.mkhc Zpz_sc00533.1.g00340.1.am.mk Zpz_sc00868.1.g00150.1.am.mk Zpz_sc03262.1.g00070.1.sm.mk Zpz_sc00142.1.g00350.1.am.mk Zpz_sc00006.1.g00300.1.am.mkhc Zpz_sc00655.1.g00060.1.sm.mk Zpz_sc00148.1.g00360.1.sm.mk Zpz_sc03431.1.g00010.1.sm.mkhc Zpz_sc02349.1.g00150.1.am.mk Zpz_sc03854.1.g00060.1.sm.mkhc Zpz_sc01360.1.g00170.1.am.mk Zpz_sc00031.1.g00770.1.sm.mk Zpz_sc01900.1.g00050.1.am.mkhc Zpz_sc00466.1.g00100.1.am.mk Zpz_sc01649.1.g00070.1.am.mk Zpz_sc05663.1.g00020.1.sm.mk Zpz_sc00341.1.g00130.1.sm.mkhc Zpz_sc01527.1.g00110.1.sm.mkhc
Zpz_sc00898.1.g00030.1.am.mk Zpz_sc01740.1.g00050.1.sm.mk Zpz_sc02611.1.g00020.1.sm.mkhc Zpz_sc00646.1.g00080.1.sm.mk Zpz_sc00984.1.g00010.1.am.mk Zpz_sc00130.1.g00500.1.sm.mk Zpz_sc01335.1.g00080.1.am.mk Zpz_sc00141.1.g00080.1.sm.mkhc Zpz_sc00812.1.g00230.1.sm.mk Zpz_sc00345.1.g00110.1.am.mk Zpz_sc03696.1.g00030.1.sm.mk Zpz_sc00517.1.g00290.1.sm.mkhc Zpz_sc00031.1.g00260.1.am.mk Zpz_sc02866.1.g00010.1.am.mk Zpz_sc03520.1.g00030.1.am.mk Zpz_sc00037.1.g00190.1.sm.mkhc Zpz_sc06064.1.g00020.1.am.mk Zpz_sc01223.1.g00090.1.sm.mk Zpz_sc01421.1.g00100.1.am.mk Zpz_sc00385.1.g00440.1.sm.mkhc Zpz_sc06151.1.g00020.1.sm.mk Zpz_sc04875.1.g00030.1.sm.mk Zpz_sc02580.1.g00040.1.am.mk Zpz_sc02240.1.g00030.1.sm.mkhc Zpz_sc02837.1.g00070.1.sm.mkhc
Zpz_sc00073.1.g00010.1.am.mk Zpz_sc00838.1.g00200.1.sm.mkhc Zpz_sc00760.1.g00040.1.sm.mk Zpz_sc01331.1.g00230.1.sm.mk Zpz_sc00653.1.g00200.1.am.mk Zpz_sc00851.1.g00160.1.sm.mkhc Zpz_sc01717.1.g00080.1.sm.mkhc Zpz_sc00057.1.g00190.1.sm.mk Zpz_sc01357.1.g00200.1.sm.mk Zpz_sc01797.1.g00070.1.am.mk Zpz_sc03136.1.g00060.1.am.mk Zpz_sc01402.1.g00010.1.am.mk Zpz_sc00034.1.g00470.1.am.mk Zpz_sc00155.1.g00140.1.sm.mk Zpz_sc01912.1.g00060.1.sm.mkhc Zpz_sc02842.1.g00020.1.am.mkhc Zpz_sc03252.1.g00010.1.am.mk Zpz_sc00381.1.g00190.1.am.mkhc Zpz_sc00150.1.g00300.1.sm.mkhc Zpz_sc03271.1.g00080.1.sm.mk Zpz_sc00061.1.g00280.1.am.mk Zpz_sc00058.1.g00150.1.am.mk Zpz_sc02473.1.g00040.1.sm.mkhc Zpz_sc00521.1.g00070.1.sm.mkhc Zpz_sc00306.1.g00340.1.am.mk
Zpz_sc00517.1.g00040.1.am.mk Zpz_sc01148.1.g00160.1.sm.mk Zpz_sc01296.1.g00260.1.sm.mkhc Zpz_sc03745.1.g00010.1.am.mkhc Zpz_sc00816.1.g00060.1.am.mk Zpz_sc05892.1.g00010.1.sm.mkhc Zpz_sc00495.1.g00380.1.am.mk Zpz_sc00179.1.g00080.1.sm.mkhc Zpz_sc00764.1.g00260.1.sm.mk Zpz_sc05238.1.g00020.1.sm.mk Zpz_sc01337.1.g00070.1.sm.mk Zpz_sc00620.1.g00030.1.am.mk Zpz_sc00111.1.g00460.1.am.mk Zpz_sc01072.1.g00060.1.sm.mkhc Zpz_sc00472.1.g00360.1.am.mkhc Zpz_sc03683.1.g00040.1.sm.mkhc Zpz_sc00660.1.g00290.1.sm.mkhc Zpz_sc01327.1.g00150.1.sm.mkhc Zpz_sc01008.1.g00190.1.sm.mk Zpz_sc00281.1.g00250.1.am.mk Zpz_sc03013.1.g00100.1.am.mk Zpz_sc01047.1.g00240.1.am.mk Zpz_sc00105.1.g00050.1.am.mk Zpz_sc01720.1.g00130.1.sm.mkhc Zpz_sc00092.1.g00210.1.sm.mkhc
Zpz_sc01795.1.g00020.1.sm.mk Zpz_sc01641.1.g00080.1.am.mk Zpz_sc00174.1.g00190.1.sm.mk Zpz_sc03884.1.g00040.1.sm.mk Zpz_sc03608.1.g00040.1.sm.mkhc Zpz_sc03304.1.g00040.1.am.mk Zpz_sc03440.1.g00050.1.am.mk Zpz_sc00033.1.g00040.1.am.mk Zpz_sc01647.1.g00040.1.sm.mkhc Zpz_sc03573.1.g00070.1.sm.mkhc Zpz_sc00796.1.g00120.1.sm.mk Zpz_sc03832.1.g00020.1.am.mk Zpz_sc00410.1.g00300.1.am.mk Zpz_sc00686.1.g00240.1.sm.mkhc Zpz_sc00266.1.g00140.1.sm.mk Zpz_sc04195.1.g00030.1.am.mkhc Zpz_sc00866.1.g00140.1.sm.mkhc Zpz_sc00861.1.g00220.1.am.mkhc Zpz_sc01150.1.g00110.1.sm.mkhc Zpz_sc02364.1.g00010.1.sm.mkhc Zpz_sc01414.1.g00030.1.sm.mkhc Zpz_sc00671.1.g00140.1.sm.mkhc Zpz_sc05863.1.g00010.1.am.mk Zpz_sc02347.1.g00030.1.sm.mkhc Zpz_sc00622.1.g00140.1.sm.mk
Zpz_sc00363.1.g00320.1.am.mk Zpz_sc01258.1.g00170.1.sm.mkhc Zpz_sc01162.1.g00190.1.sm.mkhc Zpz_sc02624.1.g00020.1.sm.mkhc Zpz_sc02240.1.g00010.1.sm.mk Zpz_sc02540.1.g00010.1.am.mk Zpz_sc00239.1.g00420.1.am.mk Zpz_sc02904.1.g00040.1.am.mk Zpz_sc04850.1.g00030.1.sm.mk Zpz_sc02561.1.g00070.1.sm.mkhc Zpz_sc00472.1.g00270.1.sm.mk Zpz_sc00621.1.g00190.1.sm.mkhc Zpz_sc00057.1.g00520.1.sm.mkhc Zpz_sc00012.1.g00750.1.am.mk Zpz_sc00725.1.g00050.1.am.mk Zpz_sc00377.1.g00030.1.sm.mkhc Zpz_sc01852.1.g00070.1.am.mk Zpz_sc00181.1.g00350.1.sm.mk Zpz_sc00003.1.g00330.1.sm.mk Zpz_sc00670.1.g00130.1.sm.mkhc Zpz_sc00200.1.g00280.1.sm.mkhc Zpz_sc03545.1.g00020.1.sm.mkhc Zpz_sc00314.1.g00420.1.am.mk Zpz_sc00217.1.g00120.1.am.mk Zpz_sc01019.1.g00130.1.sm.mkhc
Zpz_sc00539.1.g00290.1.am.mk Zpz_sc00646.1.g00280.1.sm.mk Zpz_sc01713.1.g00070.1.sm.mk Zpz_sc02307.1.g00180.1.sm.mk Zpz_sc00031.1.g01050.1.sm.mk Zpz_sc00172.1.g00150.1.sm.mkhc Zpz_sc05223.1.g00020.1.es.mkhc Zpz_sc00226.1.g00070.1.sm.mk Zpz_sc00427.1.g00160.1.sm.mkhc Zpz_sc00926.1.g00010.1.am.mk Zpz_sc00148.1.g00090.1.sm.mk Zpz_sc02616.1.g00020.1.am.mk Zpz_sc00257.1.g00550.1.am.mk Zpz_sc00096.1.g00020.1.sm.mkhc Zpz_sc00374.1.g00060.1.sm.mkhc Zpz_sc00077.1.g00390.1.am.mkhc Zpz_sc00310.1.g00120.1.sm.mk Zpz_sc00244.1.g00260.1.am.mk Zpz_sc02121.1.g00030.1.am.mkhc Zpz_sc02033.1.g00060.1.am.mk Zpz_sc00851.1.g00010.1.sm.mk Zpz_sc06452.1.g00020.1.am.mk Zpz_sc01296.1.g00160.1.sm.mk Zpz_sc00563.1.g00110.1.am.mk Zpz_sc00649.1.g00060.1.sm.mk
Zpz_sc03748.1.g00020.1.sm.mk Zpz_sc00969.1.g00030.1.am.mk Zpz_sc02232.1.g00090.1.am.mk Zpz_sc00017.1.g00560.1.am.mk Zpz_sc00377.1.g00120.1.sm.mkhc Zpz_sc00227.1.g00420.1.sm.mk Zpz_sc02349.1.g00100.1.sm.mk Zpz_sc02634.1.g00010.1.sm.mk Zpz_sc04737.1.g00010.1.sm.mk Zpz_sc00403.1.g00180.1.am.mk Zpz_sc00200.1.g00310.1.sm.mk Zpz_sc03087.1.g00020.1.am.mkhc Zpz_sc00171.1.g00340.1.am.mkhc Zpz_sc01642.1.g00080.1.sm.mkhc Zpz_sc00385.1.g00470.1.am.mk Zpz_sc00222.1.g00190.1.sm.mkhc Zpz_sc00564.1.g00050.1.am.mk Zpz_sc00161.1.g00180.1.sm.mkhc Zpz_sc00055.1.g00150.1.sm.mkhc Zpz_sc00168.1.g00100.1.sm.mkhc Zpz_sc01394.1.g00070.1.sm.mkhc Zpz_sc03730.1.g00040.1.sm.mkhc Zpz_sc01763.1.g00110.1.am.mkhc Zpz_sc02489.1.g00030.1.am.mk Zpz_sc06179.1.g00020.1.am.mk
Zpz_sc02894.1.g00050.1.am.mkhc Zpz_sc00286.1.g00250.1.am.mk Zpz_sc01936.1.g00040.1.sm.mkhc Zpz_sc01964.1.g00030.1.am.mk Zpz_sc00863.1.g00090.1.sm.mk Zpz_sc04088.1.g00060.1.sm.mk Zpz_sc01547.1.g00030.1.am.mkhc Zpz_sc03634.1.g00030.1.sm.mk Zpz_sc00775.1.g00020.1.am.mk Zpz_sc02913.1.g00050.1.sm.mkhc Zpz_sc01928.1.g00120.1.sm.mkhc Zpz_sc03257.1.g00010.1.am.mkhc Zpz_sc02262.1.g00060.1.sm.mkhc Zpz_sc05150.1.g00010.1.am.mk Zpz_sc00124.1.g00110.1.am.mk Zpz_sc06964.1.g00020.1.am.mk Zpz_sc00773.1.g00020.1.sm.mkhc Zpz_sc00377.1.g00140.1.am.mkhc Zpz_sc04308.1.g00010.1.sm.mk Zpz_sc03939.1.g00020.1.am.mk Zpz_sc01149.1.g00140.1.sm.mkhc Zpz_sc00547.1.g00070.1.sm.mkhc Zpz_sc02125.1.g00010.1.sm.mk Zpz_sc02364.1.g00030.1.am.mk Zpz_sc00358.1.g00180.1.am.mk
Zpz_sc03993.1.g00020.1.sm.mk Zpz_sc01183.1.g00110.1.sm.mkhc Zpz_sc01429.1.g00190.1.sm.mkhc Zpz_sc00171.1.g00490.1.sm.mk Zpz_sc00315.1.g00310.1.am.mk Zpz_sc01759.1.g00020.1.sm.mkhc Zpz_sc00833.1.g00070.1.am.mk Zpz_sc01365.1.g00140.1.am.mk Zpz_sc00067.1.g00240.1.sm.mk Zpz_sc00558.1.g00100.1.am.mk Zpz_sc03826.1.g00040.1.am.mk Zpz_sc01667.1.g00070.1.sm.mkhc Zpz_sc00919.1.g00290.1.am.mk Zpz_sc04681.1.g00020.1.am.mk Zpz_sc00361.1.g00110.1.am.mkhc Zpz_sc01336.1.g00020.1.am.mk Zpz_sc00110.1.g00550.1.sm.mkhc Zpz_sc00957.1.g00130.1.sm.mkhc Zpz_sc00102.1.g00090.1.sm.mkhc Zpz_sc00745.1.g00170.1.sm.mk Zpz_sc01331.1.g00100.1.sm.mk Zpz_sc00988.1.g00090.1.sm.mkhc Zpz_sc01703.1.g00120.1.sm.mk Zpz_sc01990.1.g00020.1.am.mk Zpz_sc00332.1.g00080.1.am.mk
Zpz_sc00007.1.g00370.1.am.mk Zpz_sc02547.1.g00110.1.am.mk Zpz_sc05508.1.g00010.1.sm.mkhc Zpz_sc03059.1.g00050.1.sm.mkhc Zpz_sc01138.1.g00010.1.sm.mkhc Zpz_sc01181.1.g00090.1.sm.mk Zpz_sc01190.1.g00270.1.am.mk Zpz_sc00192.1.g00120.1.sm.mk Zpz_sc00277.1.g00330.1.am.mk Zpz_sc03357.1.g00030.1.am.mk Zpz_sc00980.1.g00140.1.sm.mkhc Zpz_sc00030.1.g00250.1.sm.mkhc Zpz_sc02125.1.g00070.1.am.mk Zpz_sc01446.1.g00060.1.am.mk Zpz_sc01782.1.g00080.1.sm.mk Zpz_sc00095.1.g00500.1.sm.mkhc Zpz_sc03689.1.g00070.1.sm.mkhc Zpz_sc05408.1.g00020.1.am.mk Zpz_sc00045.1.g00210.1.sm.mk Zpz_sc01581.1.g00190.1.sm.mk Zpz_sc00090.1.g00290.1.sm.mk Zpz_sc00108.1.g00540.1.sm.mkhc Zpz_sc03334.1.g00040.1.am.mk Zpz_sc01072.1.g00270.1.am.mk Zpz_sc02331.1.g00070.1.sm.mkhc
Zpz_sc00509.1.g00160.1.sm.mkhc Zpz_sc05924.1.g00010.1.sm.mk Zpz_sc02560.1.g00040.1.sm.mkhc Zpz_sc03297.1.g00010.1.sm.mk Zpz_sc01224.1.g00160.1.am.mk Zpz_sc01706.1.g00120.1.sm.mkhc Zpz_sc03024.1.g00100.1.sm.mk Zpz_sc02717.1.g00120.1.sm.mkhc Zpz_sc00368.1.g00290.1.am.mk Zpz_sc00104.1.g00510.1.sm.mk Zpz_sc01378.1.g00030.1.am.mk Zpz_sc00368.1.g00080.1.sm.mkhc Zpz_sc00398.1.g00330.1.sm.mkhc Zpz_sc00016.1.g00480.1.am.mk Zpz_sc00089.1.g00330.1.am.mk Zpz_sc00253.1.g00340.1.sm.mkhc Zpz_sc00465.1.g00210.1.sm.mkhc Zpz_sc00459.1.g00160.1.sm.mkhc Zpz_sc00146.1.g00580.1.sm.mkhc Zpz_sc00334.1.g00050.1.sm.mk Zpz_sc03594.1.g00030.1.am.mk Zpz_sc01486.1.g00010.1.sm.mkhc Zpz_sc02276.1.g00040.1.sm.mk Zpz_sc00556.1.g00210.1.am.mk Zpz_sc04320.1.g00030.1.sm.mkhc
Zpz_sc01528.1.g00040.1.sm.mkhc Zpz_sc00020.1.g00630.1.am.mk Zpz_sc06381.1.g00050.1.am.mk Zpz_sc01783.1.g00070.1.sm.mk Zpz_sc01169.1.g00020.1.am.mk Zpz_sc02193.1.g00070.1.sm.mkhc Zpz_sc03894.1.g00050.1.sm.mkhc Zpz_sc01689.1.g00190.1.am.mk Zpz_sc00346.1.g00130.1.sm.mk Zpz_sc02159.1.g00050.1.sm.mkhc Zpz_sc01348.1.g00050.1.sm.mk Zpz_sc00148.1.g00130.1.sm.mk Zpz_sc01312.1.g00140.1.sm.mkhc Zpz_sc01540.1.g00090.1.sm.mkhc Zpz_sc00511.1.g00050.1.sm.mk Zpz_sc00004.1.g00070.1.am.mk Zpz_sc00232.1.g00120.1.am.mk Zpz_sc02447.1.g00010.1.am.mk Zpz_sc00733.1.g00120.1.sm.mk Zpz_sc00929.1.g00070.1.am.mk Zpz_sc00278.1.g00060.1.am.mkhc Zpz_sc01162.1.g00050.1.am.mkhc Zpz_sc01770.1.g00110.1.sm.mkhc Zpz_sc06243.1.g00010.1.am.mk Zpz_sc01341.1.g00010.1.sm.mkhc
Zpz_sc00315.1.g00450.1.sm.mkhc Zpz_sc00711.1.g00040.1.am.mk Zpz_sc01793.1.g00170.1.am.mkhc Zpz_sc01447.1.g00090.1.am.mk Zpz_sc02891.1.g00110.1.sm.mkhc Zpz_sc04233.1.g00010.1.am.mk Zpz_sc00978.1.g00100.1.am.mk Zpz_sc01879.1.g00190.1.sm.mkhc Zpz_sc02036.1.g00060.1.sm.mkhc Zpz_sc01499.1.g00040.1.am.mk Zpz_sc00735.1.g00020.1.am.mk Zpz_sc03136.1.g00020.1.sm.mk Zpz_sc02399.1.g00050.1.sm.mk Zpz_sc00034.1.g00570.1.am.mk Zpz_sc00857.1.g00230.1.am.mk Zpz_sc01825.1.g00090.1.sm.mkhc Zpz_sc01185.1.g00240.1.sm.mkhc Zpz_sc00684.1.g00030.1.am.mk Zpz_sc02958.1.g00080.1.sm.mk Zpz_sc00042.1.g00020.1.sm.mkhc Zpz_sc01717.1.g00030.1.sm.mkhc Zpz_sc00002.1.g00730.1.am.mk Zpz_sc00131.1.g00100.1.am.mk Zpz_sc00035.1.g00620.1.sm.mk Zpz_sc00011.1.g00410.1.am.mk
Zpz_sc02116.1.g00010.1.am.mk Zpz_sc00689.1.g00080.1.am.mk Zpz_sc02708.1.g00050.1.sm.mkhc Zpz_sc00264.1.g00360.1.sm.mkhc Zpz_sc01577.1.g00080.1.am.mk Zpz_sc00483.1.g00260.1.am.mkhc Zpz_sc02913.1.g00040.1.sm.mk Zpz_sc04246.1.g00010.1.sm.mk Zpz_sc02524.1.g00120.1.sm.mkhc Zpz_sc00123.1.g00150.1.am.mkhc Zpz_sc00346.1.g00540.1.am.mk Zpz_sc00277.1.g00010.1.am.mk Zpz_sc02404.1.g00020.1.am.mk Zpz_sc00050.1.g00570.1.sm.mkhc Zpz_sc01050.1.g00060.1.sm.mk Zpz_sc01039.1.g00060.1.am.mk Zpz_sc01676.1.g00110.1.am.mk Zpz_sc00420.1.g00220.1.am.mkhc Zpz_sc02142.1.g00010.1.sm.mk Zpz_sc01668.1.g00210.1.am.mk Zpz_sc00188.1.g00430.1.am.mkhc Zpz_sc03623.1.g00020.1.am.mk Zpz_sc01606.1.g00090.1.sm.mk Zpz_sc01866.1.g00010.1.sm.mkhc Zpz_sc01901.1.g00110.1.sm.mkhc
Zpz_sc00372.1.g00460.1.sm.mk Zpz_sc00802.1.g00310.1.am.mk Zpz_sc01963.1.g00160.1.sm.mkhc Zpz_sc02848.1.g00020.1.sm.mkhc Zpz_sc00309.1.g00180.1.am.mk Zpz_sc01972.1.g00080.1.sm.mk Zpz_sc01223.1.g00100.1.sm.mk Zpz_sc01901.1.g00040.1.sm.mkhc Zpz_sc01855.1.g00080.1.am.mk Zpz_sc00912.1.g00170.1.sm.mkhc Zpz_sc01294.1.g00020.1.sm.mk Zpz_sc00180.1.g00510.1.sm.mkhc Zpz_sc00241.1.g00380.1.am.mk Zpz_sc04531.1.g00010.1.sm.mk Zpz_sc00026.1.g00500.1.am.mkhc Zpz_sc03074.1.g00020.1.sm.mkhc Zpz_sc00079.1.g00310.1.am.mk Zpz_sc03319.1.g00010.1.am.mkhc Zpz_sc02363.1.g00070.1.am.mk Zpz_sc00120.1.g00750.1.am.mk Zpz_sc03950.1.g00010.1.sm.mk Zpz_sc03294.1.g00040.1.am.mk Zpz_sc02854.1.g00020.1.sm.mk Zpz_sc05929.1.g00020.1.am.mk Zpz_sc00026.1.g00550.1.sm.mk
Zpz_sc00863.1.g00100.1.sm.mkhc Zpz_sc01033.1.g00150.1.am.mk Zpz_sc04992.1.g00010.1.am.mk Zpz_sc03658.1.g00050.1.am.mk Zpz_sc04414.1.g00040.1.sm.mk Zpz_sc01445.1.g00190.1.am.mk Zpz_sc00237.1.g00560.1.am.mk Zpz_sc01987.1.g00020.1.sm.mkhc Zpz_sc01810.1.g00050.1.am.mkhc Zpz_sc00011.1.g00160.1.am.mk Zpz_sc01749.1.g00050.1.sm.mk Zpz_sc02307.1.g00140.1.am.mk Zpz_sc00544.1.g00060.1.sm.mkhc Zpz_sc03118.1.g00100.1.sm.mkhc Zpz_sc00478.1.g00070.1.am.mk Zpz_sc01945.1.g00020.1.sm.mkhc Zpz_sc04340.1.g00020.1.sm.mkhc Zpz_sc00163.1.g00150.1.sm.mk Zpz_sc03873.1.g00050.1.sm.mkhc Zpz_sc03320.1.g00040.1.am.mk Zpz_sc03216.1.g00010.1.am.mk Zpz_sc01671.1.g00100.1.sm.mkhc Zpz_sc00036.1.g00710.1.am.mk Zpz_sc01959.1.g00030.1.sm.mkhc Zpz_sc02868.1.g00020.1.am.mk
Zpz_sc02168.1.g00070.1.sm.mk Zpz_sc00628.1.g00400.1.am.mk Zpz_sc00271.1.g00100.1.sm.mk Zpz_sc00052.1.g00280.1.sm.mkhc Zpz_sc00569.1.g00100.1.sm.mk Zpz_sc00563.1.g00270.1.am.mk Zpz_sc00055.1.g00060.1.sm.mkhc Zpz_sc03328.1.g00060.1.am.mk Zpz_sc03540.1.g00040.1.am.mk Zpz_sc00438.1.g00260.1.es.mkhc Zpz_sc04764.1.g00020.1.sm.mkhc Zpz_sc00013.1.g01010.1.sm.mk Zpz_sc01122.1.g00110.1.sm.mkhc Zpz_sc04412.1.g00040.1.sm.mk Zpz_sc00034.1.g00130.1.sm.mk Zpz_sc01509.1.g00060.1.sm.mk Zpz_sc00104.1.g00670.1.sm.mk Zpz_sc00539.1.g00100.1.am.mk Zpz_sc01028.1.g00060.1.am.mkhc Zpz_sc01559.1.g00110.1.am.mk Zpz_sc00053.1.g00560.1.sm.mkhc Zpz_sc01740.1.g00040.1.sm.mk Zpz_sc00322.1.g00070.1.sm.mk Zpz_sc00052.1.g00390.1.am.mk Zpz_sc00201.1.g00070.1.sm.mk
Zpz_sc01696.1.g00140.1.am.mk Zpz_sc00113.1.g00670.1.sm.mkhc Zpz_sc00659.1.g00140.1.am.mkhc Zpz_sc01814.1.g00010.1.am.mk Zpz_sc01834.1.g00100.1.sm.mk Zpz_sc01270.1.g00040.1.sm.mkhc Zpz_sc00857.1.g00100.1.sm.mkhc Zpz_sc01511.1.g00120.1.am.mk Zpz_sc00535.1.g00160.1.sm.mk Zpz_sc08548.1.g00020.1.sm.mk Zpz_sc02477.1.g00090.1.am.mk Zpz_sc02066.1.g00060.1.sm.mk Zpz_sc01368.1.g00110.1.am.mk Zpz_sc00050.1.g00450.1.sm.mk Zpz_sc03013.1.g00050.1.am.mk Zpz_sc00090.1.g00420.1.am.mk Zpz_sc01049.1.g00050.1.am.mk Zpz_sc06328.1.g00010.1.am.mk Zpz_sc02009.1.g00080.1.sm.mkhc Zpz_sc00719.1.g00020.1.am.mk Zpz_sc01241.1.g00050.1.sm.mk Zpz_sc00153.1.g00150.1.am.mk Zpz_sc01436.1.g00020.1.sm.mkhc Zpz_sc01213.1.g00120.1.am.mk Zpz_sc00196.1.g00540.1.sm.mkhc
Zpz_sc00177.1.g00100.1.am.mk Zpz_sc00093.1.g00050.1.sm.mk Zpz_sc02284.1.g00010.1.sm.mkhc Zpz_sc01605.1.g00030.1.sm.mk Zpz_sc03885.1.g00010.1.sm.mkhc Zpz_sc01216.1.g00190.1.sm.mk Zpz_sc06082.1.g00020.1.am.mk Zpz_sc00545.1.g00090.1.sm.mk Zpz_sc02525.1.g00030.1.am.mk Zpz_sc01101.1.g00010.1.sm.mk Zpz_sc00521.1.g00270.1.sm.mkhc Zpz_sc03910.1.g00010.1.am.mk Zpz_sc03118.1.g00010.1.am.mk Zpz_sc00270.1.g00010.1.sm.mkhc Zpz_sc03030.1.g00050.1.sm.mkhc Zpz_sc00130.1.g00050.1.am.mk Zpz_sc01588.1.g00060.1.sm.mk Zpz_sc00448.1.g00030.1.am.mkhc Zpz_sc00185.1.g00060.1.am.mk Zpz_sc00209.1.g00370.1.sm.mk Zpz_sc00803.1.g00160.1.am.mkhc Zpz_sc03783.1.g00020.1.sm.mkhc Zpz_sc02719.1.g00050.1.am.mk Zpz_sc00399.1.g00130.1.am.mk Zpz_sc05853.1.g00020.1.am.mk
Zpz_sc00037.1.g00390.1.am.mk Zpz_sc02189.1.g00040.1.sm.mkhc Zpz_sc01354.1.g00140.1.sm.mk Zpz_sc00434.1.g00030.1.sm.mkhc Zpz_sc00206.1.g00500.1.am.mk Zpz_sc00001.1.g01930.1.am.mk Zpz_sc00587.1.g00210.1.sm.mk Zpz_sc00245.1.g00200.1.sm.mk Zpz_sc01724.1.g00080.1.sm.mkhc Zpz_sc01312.1.g00150.1.sm.mk Zpz_sc00050.1.g00300.1.am.mkhc Zpz_sc03548.1.g00020.1.sm.mkhc Zpz_sc02153.1.g00030.1.am.mk Zpz_sc02393.1.g00120.1.am.mk Zpz_sc03412.1.g00010.1.am.mk Zpz_sc07497.1.g00010.1.am.mk Zpz_sc00875.1.g00020.1.am.mk Zpz_sc01388.1.g00080.1.sm.mkhc Zpz_sc01711.1.g00070.1.sm.mk Zpz_sc04329.1.g00050.1.am.mk Zpz_sc00148.1.g00700.1.sm.mkhc Zpz_sc02395.1.g00060.1.am.mk Zpz_sc02426.1.g00010.1.es.mkhc Zpz_sc01516.1.g00100.1.am.mk Zpz_sc00579.1.g00130.1.sm.mkhc
Zpz_sc02404.1.g00040.1.am.mk Zpz_sc00316.1.g00460.1.am.mk Zpz_sc00022.1.g00920.1.sm.mk Zpz_sc00900.1.g00150.1.sm.mkhc Zpz_sc01047.1.g00060.1.sm.mkhc Zpz_sc02182.1.g00010.1.sm.mkhc Zpz_sc00124.1.g00340.1.am.mk Zpz_sc01859.1.g00080.1.sm.mk Zpz_sc00992.1.g00110.1.am.mk Zpz_sc03399.1.g00020.1.sm.mk Zpz_sc00281.1.g00200.1.sm.mk Zpz_sc00143.1.g00540.1.sm.mkhc Zpz_sc03054.1.g00050.1.am.mk Zpz_sc01880.1.g00050.1.am.mk Zpz_sc02405.1.g00050.1.sm.mkhc Zpz_sc01429.1.g00090.1.am.mkhc Zpz_sc00378.1.g00200.1.am.mkhc Zpz_sc00441.1.g00140.1.sm.mk Zpz_sc01370.1.g00040.1.am.mk Zpz_sc01998.1.g00070.1.sm.mkhc Zpz_sc03382.1.g00010.1.am.mk Zpz_sc00226.1.g00010.1.am.mk Zpz_sc02331.1.g00010.1.am.mk Zpz_sc04221.1.g00020.1.sm.mkhc Zpz_sc00192.1.g00040.1.am.mk
Zpz_sc01115.1.g00250.1.sm.mkhc Zpz_sc00261.1.g00070.1.am.mk Zpz_sc00704.1.g00090.1.am.mk Zpz_sc00558.1.g00060.1.sm.mkhc Zpz_sc01002.1.g00120.1.sm.mkhc Zpz_sc00657.1.g00030.1.sm.mk Zpz_sc02558.1.g00050.1.sm.mkhc Zpz_sc01033.1.g00030.1.sm.mk Zpz_sc03202.1.g00080.1.sm.mk Zpz_sc00975.1.g00060.1.sm.mkhc Zpz_sc00453.1.g00150.1.sm.mkhc Zpz_sc00113.1.g00420.1.am.mk Zpz_sc04120.1.g00040.1.sm.mk Zpz_sc00004.1.g00930.1.sm.mk Zpz_sc00322.1.g00480.1.sm.mk Zpz_sc01871.1.g00110.1.sm.mkhc Zpz_sc00926.1.g00200.1.am.mk Zpz_sc00709.1.g00070.1.am.mk Zpz_sc01713.1.g00030.1.am.mk Zpz_sc01392.1.g00050.1.am.mk Zpz_sc02839.1.g00100.1.es.mkhc Zpz_sc01032.1.g00100.1.sm.mk Zpz_sc02429.1.g00010.1.sm.mkhc Zpz_sc01491.1.g00070.1.am.mk Zpz_sc00394.1.g00040.1.sm.mkhc
Zpz_sc02118.1.g00100.1.sm.mkhc Zpz_sc03628.1.g00020.1.sm.mkhc Zpz_sc00330.1.g00160.1.sm.mk Zpz_sc03837.1.g00070.1.sm.mk Zpz_sc07153.1.g00010.1.am.mk Zpz_sc01774.1.g00090.1.am.mk Zpz_sc01260.1.g00150.1.am.mk Zpz_sc00760.1.g00350.1.sm.mkhc Zpz_sc00011.1.g00540.1.am.mk Zpz_sc00018.1.g00660.1.sm.mk Zpz_sc00046.1.g00470.1.am.mk Zpz_sc00242.1.g00410.1.sm.mkhc Zpz_sc00356.1.g00120.1.am.mk Zpz_sc00730.1.g00240.1.am.mk Zpz_sc00237.1.g00610.1.am.mk Zpz_sc00351.1.g00070.1.am.mk Zpz_sc01856.1.g00040.1.sm.mkhc Zpz_sc05145.1.g00010.1.sm.mkhc Zpz_sc04262.1.g00050.1.am.mk Zpz_sc00060.1.g00670.1.am.mk Zpz_sc01811.1.g00110.1.sm.mk Zpz_sc01587.1.g00010.1.am.mkhc Zpz_sc04159.1.g00020.1.am.mk Zpz_sc02278.1.g00040.1.sm.mkhc Zpz_sc03810.1.g00010.1.sm.mk
Zpz_sc04225.1.g00020.1.am.mk Zpz_sc01178.1.g00080.1.am.mk Zpz_sc00916.1.g00280.1.sm.mkhc Zpz_sc02734.1.g00070.1.am.mk Zpz_sc00017.1.g00720.1.am.mk Zpz_sc00764.1.g00060.1.sm.mk Zpz_sc02197.1.g00080.1.sm.mk Zpz_sc02955.1.g00100.1.am.mk Zpz_sc04376.1.g00010.1.sm.mkhc Zpz_sc02346.1.g00090.1.sm.mkhc Zpz_sc02003.1.g00120.1.sm.mkhc Zpz_sc00851.1.g00050.1.sm.mk Zpz_sc00157.1.g00630.1.am.mkhc Zpz_sc00108.1.g00250.1.sm.mk Zpz_sc01864.1.g00070.1.am.mk Zpz_sc00090.1.g00460.1.sm.mkhc Zpz_sc00080.1.g00160.1.am.mk Zpz_sc00713.1.g00130.1.am.mk Zpz_sc00433.1.g00340.1.sm.mk Zpz_sc00158.1.g00360.1.am.mk Zpz_sc00001.1.g02300.1.am.mk Zpz_sc01368.1.g00170.1.am.mk Zpz_sc00465.1.g00140.1.sm.mkhc Zpz_sc00675.1.g00040.1.am.mk Zpz_sc00222.1.g00100.1.sm.mkhc
